16bestgem Fistulifera solaris: choline biosynthesis I
Organism: Fistulifera solaris
5 reactions and 19 genes.

reaction | equation | compartment | EC | gene rule | PMID
ethanolamine kinase | ethanolamine + ATP -> H+ + O-phosphoethanolamine + ADP | cytosol | - | (FisN_9Hh201 and FisN_9Lh201) or (FisN_16Hh194 and FisN_16Lh194) or (FisN_19Hh116 and FisN_19Lh116) or (FisN_12Hh381 and FisN_12Lh381) or (FisN_20Lh213 and FisN_20Hh213) or (FisN_12Hh381 and FisN_20Lh213 and FisN_20Hh213 and FisN_12Lh381) | -
S-Adenosyl-L-methionine:ethanolamine-phosphate N-methyltransferase | S-adenosyl-L-methionine + O-phosphoethanolamine -> H+ + S-adenosyl-L-homocysteine + N-methylethanolamine phosphate | cytosol | - | (FisN_1Hh251 and FisN_1Lh251) or (FisN_24Hh188 and FisN_24Lh188 and FisN_11Lh079 and FisN_11Hh079) or (FisN_16Lh025) | -
S-Adenosyl-L-methionine:methylethanolamine phosphate | S-adenosyl-L-methionine + N-methylethanolamine phosphate -> H+ + N-dimethylethanolamine phosphate + S-adenosyl-L-homocysteine | cytosol | - | (FisN_16Lh025) or (FisN_1Hh251 and FisN_1Lh251) or (FisN_24Hh188 and FisN_24Lh188 and FisN_11Lh079 and FisN_11Hh079) | -
S-Adenosyl-L-methionine:phosphodimethylethanolamine | S-adenosyl-L-methionine + N-dimethylethanolamine phosphate -> S-adenosyl-L-homocysteine + H+ + phosphocholine | cytosol | - | (FisN_1Hh251 and FisN_1Lh251) or (FisN_24Hh188 and FisN_24Lh188 and FisN_11Lh079 and FisN_11Hh079) or (FisN_16Lh025) | -
Phosphocholine phosphohydrolase | phosphocholine + H2O -> choline + phosphate | cytosol | - | FisN_3Hh160 and FisN_3Lh160 | -